O-Antigen repeat unit biosynthesis - Neorhizobium petrolearium
KEGG pathway npm00542
Organism: Neorhizobium petrolearium (Prokaryotes > Bacteria > Alphaproteobacteria > Neorhizobium)
The steps and any description are KEGG's general ones. This genome's genes are matched to them by orthology.
Class: Metabolism > Glycan biosynthesis and metabolism

O-antigen is a repetitive glycan polymer synthesized as the most variable part in the lipopolysaccharide (LPS) biosynthesis (map00541). Structural diversity of O-antigen repeat units results from genetic diversity as summarized here for completely sequenced Escherichia coli genomes, many of which are for pathogenic strains.

Genes:
  QEO92_31065: MraY family glycosyltransferase [K02851; EC 2.7.8.33, 2.7.8.35]
